Organism: Allobosea lupini. Proteins placed by automatic annotation (unreviewed entries).

Sub-pathway: AMP from ADP
Step 1 of 1: adenylate kinase (EC 2.7.4.3). Genes: adk (SAMN04515666_113104, A0A1H7Z372)
  AMP + ATP = 2 ADP [RHEA:12973]

Sub-pathway: AMP from adenine
Step 1 of 1: adenine phosphoribosyltransferase (EC 2.4.2.7). Genes: apt (SAMN04515666_107270, A0A1H7VU70)
  AMP + diphosphate = 5-phospho-alpha-D-ribose 1-diphosphate + adenine [RHEA:16609]

Pathway: AMP biosynthesis via salvage pathway (purine metabolism) in Allobosea lupini.
